EMBL GEMs Marinomonas mediterranea MMB 1: Methionine Metabolism
Organism: Marinomonas mediterranea MMB 1
21 reactions and 15 genes.
The model file names no subsystems; reactions are grouped by the subsystem or pathway that their identifiers have in BiGG, VMH, KEGG or MetaCyc, so a group may be only a fragment of its pathway.

1. Homoserine O trans acetylase, EC 2.3.1.31
   Acetyl-CoA + L-Homoserine ⇌ CoA + O Acetyl L homoserine  (cytosol)
   Genes: WP_013659842.1 or (WP_013663139.1 and WP_013663140.1)

2. O acetylhomoserine  thiol  lyase, EC 2.5.1.49
   Hydrogen sulfide + O Acetyl L homoserine → Acetate + H+ + L-Homocysteine  (cytosol)
   Genes: WP_013659982.1

3. Adenosylhomocysteinase, EC 3.3.1.1
   S-Adenosyl-L-homocysteine + H2O ⇌ Adenosine + L-Homocysteine  (cytosol)

4. Homocysteine S-methyltransferase, EC 2.1.1.10
   S-Adenosyl-L-methionine + L-Homocysteine → S-Adenosyl-L-homocysteine + H+ + L-Methionine  (cytosol)
   Genes: WP_013661244.1

5. S-adenosylhomocysteine nucleosidase, EC 3.2.2.9
   S-Adenosyl-L-homocysteine + H2O → Adenine + S-Ribosyl-L-homocysteine  (cytosol)
   Genes: WP_013661276.1 or WP_013663119.1

6. S-ribosylhomocysteine cleavage enzyme, EC 4.4.1.21
   S-Ribosyl-L-homocysteine → 4,5-dihydroxy-2,3-pentanedione + L-Homocysteine  (cytosol)
   Genes: WP_013662312.1

7. 4,5-dihydroxy-2,3-pentanedione cyclization (spontaneous)
   4,5-dihydroxy-2,3-pentanedione → (2R,4S)-2-methyl-2,4-dihydroxydihydrofuran-3-one  (cytosol)
   Genes: none (spontaneous)

8. (2R,4S)-2-methyl-2,3,3,4-tetrahydroxytetrahydrofuran synthesis (spontaneous)
   H2O + (2R,4S)-2-methyl-2,4-dihydroxydihydrofuran-3-one → (2R,4S)-2-methyl-2,3,3,4-tetrahydroxytetrahydrofuran  (cytosol)
   Genes: none (spontaneous)

9. Methionine synthase, EC 2.1.1.13
   5-Methyltetrahydrofolate + L-Homocysteine → H+ + L-Methionine + 5,6,7,8-Tetrahydrofolate  (cytosol)
   Genes: WP_013661090.1

10. Methionine adenosyltransferase, EC 2.5.1.6
   ATP + H2O + L-Methionine → S-Adenosyl-L-methionine + Phosphate + Diphosphate  (cytosol)
   Genes: WP_013663126.1

11. Methionine oxidation (spontaneous)
   Hydrogen peroxide + L-Methionine → H2O + L-Methionine Sulfoxide  (cytosol)
   Genes: none (spontaneous)

12. L-methionine-S-oxide reductase, EC 1.8.4.14
   L-Methionine Sulfoxide + Reduced thioredoxin → H2O + L-Methionine + Oxidized thioredoxin  (cytosol)
   Genes: WP_013661608.1 and WP_013662070.1

13. Methionine oxidation 2 (spontaneous)
   Hydrogen peroxide + L-Methionine → H2O + L-methionine-R-sulfoxide  (cytosol)
   Genes: none (spontaneous)

14. L-methionine-R-sulfoxide reductase, EC 1.8.4.14
   L-methionine-R-sulfoxide + Reduced thioredoxin → H2O + L-Methionine + Oxidized thioredoxin  (cytosol)
   Genes: WP_013661442.1 and WP_013662070.1

15. METS, EC 2.1.1.13
   5-Methyltetrahydrofolate + L-Homocysteine → L-Methionine + 5,6,7,8-Tetrahydrofolate  (cytosol)
   Genes: WP_013661090.1

16. Homoserine O-succinyltransferase, EC 2.3.1.46
   L-Homoserine + Succinyl-CoA → CoA + O-Succinyl-L-homoserine  (cytosol)

17. O-succinylhomoserine lyase (L-cysteine), EC 2.5.1.48
   L-Cysteine + O-Succinyl-L-homoserine → L-Cystathionine + H+ + Succinate  (cytosol)
   Genes: WP_013663074.1

18. Cystathionine g lyase, EC 4.4.1.1
   L-Cystathionine + H2O → 2-Oxobutanoate + L-Cysteine + Ammonium  (cytosol)
   Genes: WP_013663074.1

19. Cystathionine b-lyase, EC 4.4.1.8
   L-Cystathionine + H2O → L-Homocysteine + Ammonium + Pyruvate  (cytosol)
   Genes: WP_013662432.1

20. O-succinylhomoserine lyase (H2S), EC 2.5.1.48
   Hydrogen sulfide + O-Succinyl-L-homoserine → H+ + L-Homocysteine + Succinate  (cytosol)
   Genes: WP_013663074.1

21. O succinylhomoserine lyase  elimination   reversible, EC 4.2.99.9
   H2O + O-Succinyl-L-homoserine → 2-Oxobutanoate + H+ + Ammonium + Succinate  (cytosol)
   Genes: WP_013663074.1